# Protein modification > phosphorylation > TKL protein kinase superfamily > RLCK-VII receptor-like protein kinase families

Organism: Vanilla planifolia
Source: MapMan bin assignment (PLAZA 5.0)

Protein modification > phosphorylation > TKL protein kinase superfamily > RLCK-VII receptor-like protein kinase families > receptor-like protein kinase (RLCK-VIIa) (48):
- HPP92_006458
- HPP92_019352
- HPP92_002165
- HPP92_018142
- HPP92_008379
- HPP92_018500
- HPP92_001735
- HPP92_022690
- HPP92_022891
- HPP92_027267
- HPP92_023085
- HPP92_005093
- HPP92_027988
- HPP92_019038
- HPP92_024072
- HPP92_019246
- HPP92_022029
- HPP92_004722
- HPP92_003425
- HPP92_022880
- HPP92_012978
- HPP92_014118
- HPP92_010421
- HPP92_025066
- HPP92_014558
- HPP92_014813
- HPP92_011824
- HPP92_015575
- HPP92_001681
- HPP92_000651
- HPP92_006510
- HPP92_003501
- HPP92_010331
- HPP92_016604
- HPP92_018402
- HPP92_017055
- HPP92_004135
- HPP92_005539
- HPP92_025426
- HPP92_008377
- HPP92_003406
- HPP92_008479
- HPP92_017603
- HPP92_000695
- HPP92_013701
- HPP92_016202
- HPP92_014644
- HPP92_019148

Protein modification > phosphorylation > TKL protein kinase superfamily > RLCK-VII receptor-like protein kinase families > receptor-like protein kinase (RLCK-VIIb) (1):
- HPP92_016980

Identifier: 18.4.1.37
Parent bin: Protein modification > phosphorylation > TKL protein kinase superfamily
Child terms with annotated genes: Protein modification > phosphorylation > TKL protein kinase superfamily > RLCK-VII receptor-like protein kinase families > receptor-like protein kinase (RLCK-VIIa) (48); Protein modification > phosphorylation > TKL protein kinase superfamily > RLCK-VII receptor-like protein kinase families > receptor-like protein kinase (RLCK-VIIb) (1)
